Selenocysteinyl-tRNA(Sec) biosynthesis in Rhynochetos jubatus

Class: Aminoacyl-tRNA biosynthesis. Proteins placed by automatic annotation (unreviewed entries).

Sub-pathway: selenocysteinyl-tRNA(Sec) from L-seryl-tRNA(Sec) (archaeal/eukaryal route)
Step 2 of 2: O-phospho-L-seryl-tRNA(Sec):L-selenocysteinyl-tRNA synthase (EC 2.9.1.2). Genes: Sepsecs (RHYJUB_R02108, A0A7K6SE80)
  O-phospho-L-seryl-tRNA(Sec) + selenophosphate + H2O = L-selenocysteinyl-tRNA(Sec) + 2 phosphate [RHEA:25041]
